DNA replication in Amycolatopsis antarctica

Class: Genetic information processing. Proteins placed by automatic annotation (unreviewed entries).

Member: ribonucleoside-diphosphate reductase (EC 1.17.4.1). Genes: CFN78_15105 (A0A263D1H1), CFN78_15100 (A0A263D1K2)
  a 2'-deoxyribonucleoside 5'-diphosphate + [thioredoxin]-disulfide + H2O = a ribonucleoside 5'-diphosphate + [thioredoxin]-dithiol [RHEA:23252]
